# Glycolysis / Gluconeogenesis - Chlamydia trachomatis A2497
KEGG pathway cty00010
Organism: Chlamydia trachomatis A2497 (Prokaryotes > Bacteria > Chlamydiota > Chlamydia)
Derived from the reference map by orthology, which does not show that the pathway is active here.
Class: Metabolism > Carbohydrate metabolism

Glycolysis, core module involving three-carbon compounds (module M00002, complete in this genome):
1. Glycerone phosphate <=> D-Glyceraldehyde 3-phosphate. D-Glyceraldehyde 3-phosphate <=> Glycerone phosphate (R01015, EC 5.3.1.1). Catalysed by triosephosphate isomerase (TIM): tpiS (CTR_3241).
2. D-Glyceraldehyde 3-phosphate <=> 3-Phospho-D-glyceroyl phosphate. D-Glyceraldehyde 3-phosphate + Orthophosphate + NAD+ <=> 3-Phospho-D-glyceroyl phosphate + NADH + H+ (R01061, EC 1.2.1.12). Catalysed by glyceraldehyde 3-phosphate dehydrogenase (phosphorylating): gapA (CTR_5081).
3. 3-Phospho-D-glyceroyl phosphate <=> 3-Phospho-D-glycerate. ATP + 3-Phospho-D-glycerate <=> ADP + 3-Phospho-D-glyceroyl phosphate (R01512, EC 2.7.2.3). Catalysed by phosphoglycerate kinase: pgk (CTR_6971).
4. 3-Phospho-D-glycerate <=> 2-Phospho-D-glycerate. 2-Phospho-D-glycerate <=> 3-Phospho-D-glycerate (R01518, EC 5.4.2.11). Catalysed by 2,3-bisphosphoglycerate-dependent phosphoglycerate mutase: pgmA (CTR_7261).
5. 2-Phospho-D-glycerate <=> Phosphoenolpyruvate. 2-Phospho-D-glycerate <=> Phosphoenolpyruvate + H2O (R00658, EC 4.2.1.11). Catalysed by enolase 1/2/3: eno (CTR_5901).
6. Phosphoenolpyruvate => Pyruvate. ATP + Pyruvate <=> ADP + Phosphoenolpyruvate (R00200, EC 2.7.1.40). Catalysed by pyruvate kinase: pykF (CTR_3291).

Pyruvate oxidation, pyruvate => acetyl-CoA (module M00307, complete in this genome):
1. Pyruvate + Thiamin diphosphate => 2-(alpha-Hydroxyethyl)thiamine diphosphate. Pyruvate + Thiamin diphosphate <=> 2-(alpha-Hydroxyethyl)thiamine diphosphate + CO2 (R00014, EC 1.2.4.1). Catalysed by pyruvate dehydrogenase E1 component subunit alpha: pdhA (CTR_2401); pyruvate dehydrogenase E1 component subunit beta: pdhB (CTR_2411).
2. 2-(alpha-Hydroxyethyl)thiamine diphosphate + Enzyme N6-(lipoyl)lysine <=> [Dihydrolipoyllysine-residue acetyltransferase] S-acetyldihydrolipoyllysine + Thiamin diphosphate (R03270, EC 1.2.4.1). Catalysed by pyruvate dehydrogenase E1 component subunit alpha: pdhA; pyruvate dehydrogenase E1 component subunit beta: pdhB.
3. [Dihydrolipoyllysine-residue acetyltransferase] S-acetyldihydrolipoyllysine <=> Acetyl-CoA + Enzyme N6-(dihydrolipoyl)lysine. Acetyl-CoA + Enzyme N6-(dihydrolipoyl)lysine <=> CoA + [Dihydrolipoyllysine-residue acetyltransferase] S-acetyldihydrolipoyllysine (R02569, EC 2.3.1.12). Catalysed by pyruvate dehydrogenase E2 component (dihydrolipoyllysine-residue acetyltransferase): pdhC (CTR_2421).
  Alternative to steps 1-3: Pyruvate => Acetyl-CoA. Pyruvate + CoA + NAD+ <=> Acetyl-CoA + CO2 + NADH + H+ (R00209, EC 1.2.1.104). Catalysed by pyruvate dehydrogenase E1 component subunit alpha: pdhA; pyruvate dehydrogenase E1 component subunit beta: pdhB; dihydrolipoyl dehydrogenase: lpdA (CTR_5601); pyruvate dehydrogenase E2 component (dihydrolipoyllysine-residue acetyltransferase): pdhC.
4. Enzyme N6-(dihydrolipoyl)lysine <=> Enzyme N6-(lipoyl)lysine. Enzyme N6-(dihydrolipoyl)lysine + NAD+ <=> Enzyme N6-(lipoyl)lysine + NADH + H+ (R07618, EC 1.8.1.4). Catalysed by dihydrolipoyl dehydrogenase: lpdA.

Glycolysis (Embden-Meyerhof pathway), glucose => pyruvate (module M00001, partly present):
1. alpha-D-Glucose => alpha-D-Glucose 6-phosphate. Reaction R01786 or R02189 or R09085. No gene is listed for this step.
2. alpha-D-Glucose 6-phosphate <=> D-Fructose 6-phosphate (R13199, EC 5.3.1.9). Catalysed by glucose-6-phosphate isomerase: pgi (CTR_3761).
3. D-Fructose 6-phosphate => D-Fructose 1,6-bisphosphate. ATP + D-Fructose 6-phosphate <=> ADP + D-Fructose 1,6-bisphosphate (R00756, EC 2.7.1.11). Catalysed by 6-phosphofructokinase 1: pfkA (CTR_1991).
4. D-Fructose 1,6-bisphosphate <=> Glycerone phosphate + D-Glyceraldehyde 3-phosphate (R01068, EC 4.1.2.13). Catalysed by fructose-bisphosphate aldolase, class I: dhnA (CTR_2091).
5. Glycerone phosphate <=> D-Glyceraldehyde 3-phosphate. Reaction R01015 (tpiS), as in step 1 of module M00002.
6. D-Glyceraldehyde 3-phosphate <=> 3-Phospho-D-glyceroyl phosphate. Reaction R01061 (gapA), as in step 2 of module M00002.
7. 3-Phospho-D-glyceroyl phosphate <=> 3-Phospho-D-glycerate. Reaction R01512 (pgk), as in step 3 of module M00002.
8. 3-Phospho-D-glycerate <=> 2-Phospho-D-glycerate. Reaction R01518 (pgmA), as in step 4 of module M00002.
9. 2-Phospho-D-glycerate <=> Phosphoenolpyruvate. Reaction R00658 (eno), as in step 5 of module M00002.
10. Phosphoenolpyruvate => Pyruvate. Reaction R00200 (pykF), as in step 6 of module M00002.

Gluconeogenesis, oxaloacetate => fructose-6P (module M00003, partly present):
1. Oxaloacetate => Phosphoenolpyruvate. GTP + Oxaloacetate <=> GDP + Phosphoenolpyruvate + CO2 (R00431, EC 4.1.1.32). Catalysed by phosphoenolpyruvate carboxykinase (GTP): pckA (CTR_7141). Alternatively: ITP + Oxaloacetate <=> IDP + Phosphoenolpyruvate + CO2 (R00726, EC 4.1.1.32). Catalysed by phosphoenolpyruvate carboxykinase (GTP): pckA.
2. Phosphoenolpyruvate <=> 2-Phospho-D-glycerate. Reaction R00658 (eno), as in step 5 of module M00002.
3. 2-Phospho-D-glycerate <=> 3-Phospho-D-glycerate. Reaction R01518 (pgmA), as in step 4 of module M00002.
4. 3-Phospho-D-glycerate <=> 3-Phospho-D-glyceroyl phosphate. Reaction R01512 (pgk), as in step 3 of module M00002.
5. 3-Phospho-D-glyceroyl phosphate <=> D-Glyceraldehyde 3-phosphate. Reaction R01061 (gapA), as in step 2 of module M00002.
6. D-Glyceraldehyde 3-phosphate <=> Glycerone phosphate. Reaction R01015 (tpiS), as in step 1 of module M00002.
7. Glycerone phosphate + D-Glyceraldehyde 3-phosphate <=> D-Fructose 1,6-bisphosphate. Reaction R01068 (dhnA), as in step 4 of module M00001.
8. D-Fructose 1,6-bisphosphate => D-Fructose 6-phosphate. Reaction R00762. No gene is listed for this step.

Further reactions:
  alpha-D-Glucose 6-phosphate <=> beta-D-Glucose 6-phosphate (R02739, EC 5.3.1.9). Catalysed by glucose-6-phosphate isomerase: pgi.
  alpha-D-Glucose 6-phosphate <=> beta-D-Fructose 6-phosphate (R02740, EC 5.3.1.9). Catalysed by glucose-6-phosphate isomerase: pgi.
  D-Fructose 6-phosphate <=> D-Fructose 1,6-bisphosphate. Diphosphate + D-Fructose 6-phosphate <=> Orthophosphate + D-Fructose 1,6-bisphosphate (R00764, EC 2.7.1.90). Catalysed by diphosphate-dependent phosphofructokinase: pfkA_2 (CTR_2011).

Modules complete in this genome:
  Glycolysis, core module involving three-carbon compounds (M00002)
  Pyruvate oxidation, pyruvate => acetyl-CoA (M00307)
